DTTP biosynthesis in Qingshengfaniella alkalisoli

Class: Pyrimidine metabolism. Proteins placed by automatic annotation (unreviewed entries).

Member: thymidylate synthase (FAD) (EC 2.1.1.148). Genes: thyX (FPZ52_02250, A0A5B8J228)
  dUMP + (6R)-5,10-methylene-5,6,7,8-tetrahydrofolate + NADPH + H(+) = dTMP + (6S)-5,6,7,8-tetrahydrofolate + NADP(+) [RHEA:29043]
